# Vitamin B6 metabolism - Peptostreptococcus anaerobius
KEGG pathway panb00750
Organism: Peptostreptococcus anaerobius (Prokaryotes > Bacteria > Clostridia > Peptostreptococcus)
The steps and any description are KEGG's general ones. This genome's genes are matched to them by orthology.
Only part of this genome's gene assignments is listed here.
Class: Metabolism > Metabolism of cofactors and vitamins

Reactions:
- D-Ribose 5-phosphate + D-Glyceraldehyde 3-phosphate + L-Glutamine => Pyridoxal phosphate. D-Ribose 5-phosphate + D-Glyceraldehyde 3-phosphate + L-Glutamine <=> Pyridoxal phosphate + L-Glutamate + 3 H2O + Orthophosphate (R10089, EC 4.3.3.6). Catalysed by pyridoxal 5'-phosphate synthase pdxS subunit: pdxS (M1L67_00445).
- O-Phospho-4-hydroxy-L-threonine => 4-Hydroxy-L-threonine. O-Phospho-4-hydroxy-L-threonine + H2O <=> 4-Hydroxy-L-threonine + Orthophosphate (R05086, EC 4.2.3.1). Catalysed by threonine synthase: thrC (M1L67_08800).
